Organism: Paraburkholderia acidisoli. Proteins placed by automatic annotation (unreviewed entries).

Sub-pathway: sulfite from sulfate
Step 2 of 3: adenylyl-sulfate kinase (EC 2.7.1.25). Genes: cysC (FAZ98_03115, A0A7Z2GFF1), cysC (FAZ98_13775, A0A7Z2JEV7)
  adenosine 5'-phosphosulfate + ATP = 3'-phosphoadenylyl sulfate + ADP + H(+) [RHEA:24152]

Pathway: hydrogen sulfide biosynthesis (sulfur metabolism) in Paraburkholderia acidisoli.
